UMP biosynthesis via de novo pathway in Halococcoides cellulosivorans

Class: Pyrimidine metabolism. Proteins placed by automatic annotation (unreviewed entries).

Sub-pathway: (S)-dihydroorotate from bicarbonate
Step 1 of 3: carbamoyl-phosphate synthase (glutamine-hydrolyzing) (EC 6.3.5.5); glutaminase (EC 3.5.1.2). Genes: carA (HARCEL1_03845, A0A2R4WZD8)
  hydrogencarbonate + L-glutamine + 2 ATP + H2O = carbamoyl phosphate + L-glutamate + 2 ADP + phosphate + 2 H(+) [RHEA:18633]
  L-glutamine + H2O = L-glutamate + NH4(+) [RHEA:15889]
Step 1 of 3: carbamoyl-phosphate synthase (glutamine-hydrolyzing) (EC 6.3.5.5); carbamoyl-phosphate synthase (ammonia) (EC 6.3.4.16). Genes: carB (HARCEL1_08495, A0A2R4X1S0)
  hydrogencarbonate + L-glutamine + 2 ATP + H2O = carbamoyl phosphate + L-glutamate + 2 ADP + phosphate + 2 H(+) [RHEA:18633]
  hydrogencarbonate + NH4(+) + 2 ATP = carbamoyl phosphate + 2 ADP + phosphate + 2 H(+) [RHEA:18029]
Step 2 of 3: aspartate carbamoyltransferase (EC 2.1.3.2). Genes: pyrB (HARCEL1_05900, A0A2R4X0F7)
  carbamoyl phosphate + L-aspartate = N-carbamoyl-L-aspartate + phosphate + H(+) [RHEA:20013]
Step 3 of 3: dihydroorotase (EC 3.5.2.3). Genes: pyrC (HARCEL1_01705, A0A2R4WY96)
  (S)-dihydroorotate + H2O = N-carbamoyl-L-aspartate + H(+) [RHEA:24296]

Sub-pathway: orotate from (S)-dihydroorotate (quinone route)
Step 1 of 1: dihydroorotate dehydrogenase (quinone) (EC 1.3.5.2). Genes: HARCEL1_01190 (A0A2R4WY11)
  (S)-dihydroorotate + a quinone = orotate + a quinol [RHEA:30187]

Sub-pathway: UMP from orotate
Step 1 of 2: orotate phosphoribosyltransferase (EC 2.4.2.10). Genes: pyrE (HARCEL1_06120, A0A2R4X0J6)
  orotidine 5'-phosphate + diphosphate = orotate + 5-phospho-alpha-D-ribose 1-diphosphate [RHEA:10380]
Step 2 of 2: orotidine-5'-phosphate decarboxylase (EC 4.1.1.23). Genes: pyrF (HARCEL1_05585, A0A2R4X4C8)
  orotidine 5'-phosphate + H(+) = UMP + CO2 [RHEA:11596]
